# Various types of N-glycan biosynthesis - Vulpes vulpes (red fox)
KEGG pathway vvp00513
Organism: Vulpes vulpes (red fox) (Eukaryotes > Animals > Mammals > Carnivora)
Genes are placed on KEGG's reference pathway by orthology. The organism may not use every step.
Class: Metabolism > Glycan biosynthesis and metabolism

Reactions:
* (Glc)3 (GlcNAc)2 (Man)9 (PP-Dol)1 + Protein asparagine => Dolichyl diphosphate + (Glc)3 (GlcNAc)2 (Man)9 (Asn)1. Protein asparagine + G00008 <=> Dolichyl diphosphate + G00009 (R05976, EC 2.4.99.18). Catalysed by dolichyl-diphosphooligosaccharide---protein glycosyltransferase subunit 4: OST4 (112908542); dolichyl-diphosphooligosaccharide---protein glycosyltransferase: STT3A (112920277), STT3B (112921593); dolichyl-diphosphooligosaccharide---protein glycosyltransferase subunit 1 (ribophorin I): RPN1 (112914476); dolichyl-diphosphooligosaccharide---protein glycosyltransferase subunit 2 (ribophorin II): RPN2 (112928176); dolichyl-diphosphooligosaccharide---protein glycosyltransferase subunit DAD1/OST2: DAD1 (112926490); dolichyl-diphosphooligosaccharide---protein glycosyltransferase subunit DDOST/WBP1: DDOST (112929828); dolichyl-diphosphooligosaccharide---protein glycosyltransferase subunit MAGT1/TUSC3: TUSC3 (112908940), MAGT1 (112909188); oligosaccharyltransferase complex subunit OSTC: 112918570, OSTC (112934218); transmembrane protein 258: TMEM258 (112911071); dolichyl-diphosphooligosaccharide--protein glycosyltransferase subunit KCP2: KRTCAP2 (112918911), 112932305.
* (GlcNAc)2 (Man)9 (Asn)1 => (GlcNAc)2 (Man)8 (Asn)1. H2O + G00011 <=> D-Mannose + G10694 (R06722, EC 3.2.1.209). Catalysed by endoplasmic reticulum Man9GlcNAc2 1,2-alpha-mannosidase: MAN1B1 (112911405).
* (GlcNAc)2 (Man)8 (Asn)1 => (GlcNAc)2 (Man)5 (Asn)1. G10694 + 3 H2O <=> G00012 + 3 D-Mannose (R12479, EC 3.2.1.113). Catalysed by mannosyl-oligosaccharide alpha-1,2-mannosidase: MAN1A2 (112916781), MAN1A1 (112922685), MAN1C1 (112931689).
* (GlcNAc)2 (Man)5 (Asn)1 => (GlcNAc)3 (Man)5 (Asn)1. UDP-N-acetyl-D-glucosamine + G00012 <=> UDP + G00013 (R05983, EC 2.4.1.101). Catalysed by alpha-1,3-mannosyl-glycoprotein beta-1,2-N-acetylglucosaminyltransferase: MGAT1 (112912215).
* (GlcNAc)3 (Man)5 (Asn)1 => (GlcNAc)3 (Man)3 (Asn)1. G00013 + 2 H2O <=> G00014 + 2 alpha-D-Mannose (R05984, EC 3.2.1.114). Catalysed by alpha-mannosidase II: MAN2A1 (112915442), MAN2A2 (112921479).
* (GlcNAc)3 (Man)3 (Asn)1 => (GlcNAc)4 (Man)3 (Asn)1. UDP-N-acetyl-D-glucosamine + G00014 <=> UDP + G00015 (R05985, EC 2.4.1.143). Catalysed by alpha-1,6-mannosyl-glycoprotein beta-1,2-N-acetylglucosaminyltransferase: MGAT2 (112921461).
* (GlcNAc)4 (Man)3 (Asn)1 => Core fucose. GDP-L-fucose + G00015 <=> GDP + Core fucose (R05988, EC 2.4.1.68). Catalysed by glycoprotein 6-alpha-L-fucosyltransferase: FUT8 (112927174).
* Core fucose => (Gal)2 (GlcNAc)4 (LFuc)1 (Man)3 (Asn)1. 2 UDP-D-galactose + Core fucose <=> 2 UDP + G00017 (R05989, EC 2.4.1.38). Catalysed by beta-1,4-galactosyltransferase 1: B4GALT1 (112927554); beta-1,4-galactosyltransferase 2: B4GALT2 (112914817); beta-1,4-galactosyltransferase 3: B4GALT3 (112910047), 112931239.
* (GlcNAc)3 (Man)3 (Asn)1 => (GlcNAc)3 (LFuc)1 (Man)3 (Asn)1. GDP-L-fucose + G00014 <=> GDP + G10770 (R09319, EC 2.4.1.68). Catalysed by glycoprotein 6-alpha-L-fucosyltransferase: FUT8.
* (Gal)1 (GlcNAc)3 (LFuc)1 (Man)3 (Asn)1 => (Gal)1 (GlcNAc)2 (LFuc)1 (Man)3 (Asn)1. G13057 + H2O <=> N-Acetyl-D-glucosamine + G13058 (R09323, EC 3.2.1.52). Catalysed by hexosaminidase: HEXD (112920922).
* UDP-N-acetyl-D-glucosamine + N-Acetyl-D-glucosaminyldiphosphodolichol <=> UDP + N,N'-Chitobiosyldiphosphodolichol (R05970, EC 2.4.1.141). Catalysed by beta-1,4-N-acetylglucosaminyltransferase: ALG13 (112932050); beta-1,4-N-acetylglucosaminyltransferase: ALG14 (112918449).
* GDP-D-mannose + N,N'-Chitobiosyldiphosphodolichol <=> GDP + G00003 (R05972, EC 2.4.1.142). Catalysed by beta-1,4-mannosyltransferase: ALG1 (112923295).
* GDP-D-mannose + G00003 <=> GDP + G00004 (R05973, EC 2.4.1.132). Catalysed by alpha-1,3/alpha-1,6-mannosyltransferase: ALG2 (112930771).
* UDP-N-acetyl-D-glucosamine + G00015 <=> UDP + G00020 (R05987, EC 2.4.1.145). Catalysed by alpha-1,3-mannosylglycoprotein beta-1,4-N-acetylglucosaminyltransferase A/B: MGAT4A (112915172), MGAT4B (112932406), MGAT4D (112934940).
* G00005 + GDP-D-mannose <=> G10526 + GDP (R06127, EC 2.4.1.131). Catalysed by alpha-1,2-mannosyltransferase: ALG11 (112910838).
* G10526 + GDP-D-mannose <=> G00006 + GDP (R06128, EC 2.4.1.131). Catalysed by alpha-1,2-mannosyltransferase: ALG11.
* GDP-D-mannose + G00004 <=> GDP + G00005 (R06238, EC 2.4.1.257). Catalysed by alpha-1,3/alpha-1,6-mannosyltransferase: ALG2.
* Dolichyl phosphate D-mannose + G00006 <=> Dolichyl phosphate + G10595 (R06258, EC 2.4.1.258). Catalysed by alpha-1,3-mannosyltransferase: ALG3 (112926262).
* Dolichyl phosphate D-mannose + G10596 <=> Dolichyl phosphate + G10597 (R06260, EC 2.4.1.260). Catalysed by alpha-1,6-mannosyltransferase: ALG12 (112935830).
* Dolichyl phosphate D-mannose + G10597 <=> Dolichyl phosphate + G00007 (R06261, EC 2.4.1.261). Catalysed by alpha-1,2-mannosyltransferase: ALG9 (112925974).

Interactions and regulation (reference wiring, genes placed by orthology):
* Key: -> activation, -| inhibition, => induced expression, =| repressed expression, --- binding, -+- dissociation, ..> indirect effect, -/- lost interaction, ... state change.
* MAN1B1 is linked to MAN1A2/MAN1A1/MAN1C1 (relation type not given)
* MAN1A2/MAN1A1/MAN1C1 is linked to MGAT1 (relation type not given)
* MGAT1 is linked to MAN2A1/MAN2A2 (relation type not given)
* MAN2A1/MAN2A2 is linked to MGAT2 (relation type not given)

Other genes on the map:
* ST3GAL3 (112914822): CMP-N-acetylneuraminate-beta-1,4-galactoside alpha-2,3-sialyltransferase isoform X1 [K00781; EC 2.4.3.6]
* B4GALNT3 (112917410): beta-1,4-N-acetylgalactosaminyltransferase 3 [K09656; EC 2.4.1.244]
* B4GALNT4 (112914603): N-acetyl-beta-glucosaminyl-glycoprotein 4-beta-N-acetylgalactosaminyltransferase 1 [K09657; EC 2.4.1.244]
* CHST8 (112928442): carbohydrate sulfotransferase 8 [K09672; EC 2.8.2.-]
* CHST9 (112925706): carbohydrate sulfotransferase 9 isoform X1 [K09673; EC 2.8.2.-]
* HEXB (112908241): beta-hexosaminidase subunit beta [K12373; EC 3.2.1.52]
* HEXA (112934372): beta-hexosaminidase subunit alpha isoform X1 [K12373; EC 3.2.1.52]
* MGAT4C (112914890): alpha-1,3-mannosyl-glycoprotein 4-beta-N-acetylglucosaminyltransferase C [K13748; EC 2.4.1.201, 2.4.1.145]
* 112934545: alpha-1,3-mannosyl-glycoprotein 4-beta-N-acetylglucosaminyltransferase C-like [K13748; EC 2.4.1.201, 2.4.1.145]

Modules complete in this genome:
* N-glycosylation by oligosaccharyltransferase (M00072)
